ADP-L-glycero-beta-D-manno-heptose biosynthesis in Mucilaginibacter gracilis

Class: Nucleotide-sugar biosynthesis. Proteins placed by automatic annotation (unreviewed entries).

Sub-pathway: ADP-L-glycero-beta-D-manno-heptose from D-glycero-beta-D-manno-heptose 7-phosphate
Step 4 of 4: ADP-glyceromanno-heptose 6-epimerase (EC 5.1.3.20). Genes: hldD (BDD43_2435, A0A495J2M4)
  ADP-D-glycero-beta-D-manno-heptose = ADP-L-glycero-beta-D-manno-heptose [RHEA:17577]
